Organism: Brassica juncea

Inferred computationally, by protein orthology, from the curated rice pathway; names of forms and residue numbers follow that pathway's proteins.

Steps:

Step 1. glutamate synthesis (NADH dependent) plastidic
Inputs: NADH + H+ + L-Gln + 2OG
Outputs: NAD+ + 2 L-Glu
Compartment: plastid stroma
Catalyst: glutamate synthase (NADH), glutamate synthase (NADH) activity (EC 1.4.1.14)
Where:
  L-Gln = L-glutamine zwitterion
  2OG = 2-oxoglutarate(2-)
  L-Glu = L-glutamate(1-)
  glutamate synthase (NADH) = any of Homologues of glutamate synthase 1 (NADH) (LOC_OS01G48960), Homologues of glutamate synthase 2 (NADH) (LOC_Os05g48200)
  Homologues of glutamate synthase 1 (NADH) (LOC_OS01G48960) = any of BjuA03g45210S, BjuB08g48480S
  Homologues of glutamate synthase 2 (NADH) (LOC_Os05g48200) = any of BjuA03g45210S, BjuB08g48480S
Follows, from another pathway: Formation of L-Gln from L-Glu in cytosol

Participating genes (2): BjuA03g45210S, BjuB08g48480S

Pathway: Glutamate biosynthesis IV
Plant Reactome R-BJU-1119535; GO: L-glutamate biosynthetic process (GO:0097054)

Part of: Amino acid biosynthesis